MapMan bin: RNA processing > RNA surveillance > exosome complex > EXO9 core complex > component MTR3/RRP41L
Species: Setaria italica
Database: MapMan bin assignment (PLAZA 5.0)
Identifier: 16.4.1.1.9
Parent bin: RNA processing > RNA surveillance > exosome complex > EXO9 core complex

Genes assigned to this bin (1):
- Seita.2G401600
